UDP-alpha-D-glucuronate biosynthesis in Paracoccus aminovorans

Class: Nucleotide-sugar biosynthesis. Proteins placed by automatic annotation (unreviewed entries).

Sub-pathway: UDP-alpha-D-glucuronate from UDP-alpha-D-glucose
Step 1 of 1: UDP-glucose 6-dehydrogenase (EC 1.1.1.22). Genes: SAMN04488021_12118 (A0A1I3BCU2), SAMN04488021_15521 (A0A1I3EW70)
  UDP-alpha-D-glucose + 2 NAD(+) + H2O = UDP-alpha-D-glucuronate + 2 NADH + 3 H(+) [RHEA:23596]
